A KEGG organism pathway
Organism: Phocaeicola salanitronis (Prokaryotes > Bacteria > Bacteroidota > Phocaeicola)
Derived from the reference map by orthology, which does not show that the pathway is active here.

## Reactions
  L-Alanine <=> D-Alanine (R00401, EC 5.1.1.1). Catalysed by Alr-MurF fusion protein: Bacsa_1763.
  D-Alanine => D-Alanyl-D-alanine. ATP + 2 D-Alanine <=> ADP + Orthophosphate + D-Alanyl-D-alanine (R01150, EC 6.3.2.4). Catalysed by D-alanine-D-alanine ligase: Bacsa_1450.
  D-Glutamate => UDP-N-acetylmuramoyl-L-alanyl-D-glutamate. ATP + UDP-N-acetylmuramoyl-L-alanine + D-Glutamate <=> ADP + Orthophosphate + UDP-N-acetylmuramoyl-L-alanyl-D-glutamate (R02783, EC 6.3.2.9). Catalysed by UDP-N-acetylmuramoylalanine--D-glutamate ligase: Bacsa_2033.
  L-Glutamate <=> D-Glutamate (R00260, EC 5.1.1.3). Catalysed by glutamate racemase: Bacsa_2090.
  LL-2,6-Diaminoheptanedioate <=> meso-2,6-Diaminoheptanedioate (R02735, EC 5.1.1.7). Catalysed by diaminopimelate epimerase: Bacsa_2703.
  meso-2,6-Diaminoheptanedioate => L-Lysine. meso-2,6-Diaminoheptanedioate <=> L-Lysine + CO2 (R00451, EC 4.1.1.20). Catalysed by diaminopimelate decarboxylase: Bacsa_0946.

## Compounds on the reference map, across all species
Pyruvate; L-Glutamate; 2-Oxoglutarate; Oxaloacetate; Glycine; L-Alanine; L-Lysine; L-Aspartate; L-Arginine; L-Glutamine; L-Serine; L-Methionine; L-Ornithine; L-Phenylalanine; Acetaldehyde; L-Cysteine; D-Alanine; Putrescine; L-Histidine; L-Proline; Phenylpyruvate; L-Threonine; D-Glutamate; D-Aspartate; 5-Aminopentanoate; 2,5-Dioxopentanoate; D-Ornithine; N-Acetyl-L-glutamate; LL-2,6-Diaminoheptanedioate; meso-2,6-Diaminoheptanedioate; UDP-N-acetylmuramoyl-L-alanyl-D-glutamate; D-Lysine; D-Serine; D-Proline; D-Arginine; D-Cysteine; D-Glutamine; D-Threonine; D-Methionine; D-Alanyl-D-alanine; 5-Amino-2-oxopentanoic acid; Hydroxyproline; 4-Methylthio-2-oxobutanoic acid; Bacitracin; Cadaverine; D-Lombricine; 5-Oxo-D-proline; D-Phenylalanine; N-Phospho-D-lombricine; 6-Amino-2-oxohexanoate; 2-Amino-4-oxopentanoic acid; cis-4-Hydroxy-D-proline; 1-Pyrroline-2-carboxylate; 5-Guanidino-2-oxopentanoate; 5-D-Glutamyl-D-glutamyl-peptide; (2R,4S)-2,4-Diaminopentanoate; O-D-Alanyl-poly(ribitol phosphate); 1-Pyrroline-4-hydroxy-2-carboxylate; D-Alanyl-alanyl-poly(glycerolphosphate); (2R,5S)-2,5-Diaminohexanoate; N-Acetyl-D-phenylalanine; 2-Amino-5-oxohexanoate; Linatine; 2-Oxo-4-hydroxy-5-aminovalerate; Pyrrole-2-carboxylate; D-Histidine; Staphylopine; (2S)-2-Amino-4-{[(1R)-1-carboxy-2-(1H-imidazol-4-yl)ethyl]amino}butanoate; N-Acetyl-D-glutamate; N-[(3S)-3-Amino-3-carboxypropyl]-L-histidine; Pseudopaline

This pathway is D-Amino acid metabolism - Phocaeicola salanitronis.
KEGG pathway bsa00470
Class: Metabolism > Metabolism of other amino acids

## Related pathways
  Glycolysis / Gluconeogenesis; Citrate cycle (TCA cycle); Alanine, aspartate and glutamate metabolism; Glycine, serine and threonine metabolism; Cysteine and methionine metabolism; Lysine biosynthesis; Arginine and proline metabolism; Histidine metabolism; Phenylalanine metabolism; Peptidoglycan biosynthesis; Pyruvate metabolism
